Biotin biosynthesis in Nocardioides marinus

Class: Cofactor biosynthesis. Proteins placed by automatic annotation (unreviewed entries).

Sub-pathway: 7,8-diaminononanoate from 8-amino-7-oxononanoate (SAM route)
Step 1 of 1: adenosylmethionine--8-amino-7-oxononanoate transaminase (EC 2.6.1.62). Genes: bioA (BKA05_002327, A0A7Y9YGE3)
  (8S)-8-amino-7-oxononanoate + S-adenosyl-L-methionine = S-adenosyl-4-methylsulfanyl-2-oxobutanoate + (7R,8S)-7,8-diammoniononanoate [RHEA:16861]

Sub-pathway: biotin from 7,8-diaminononanoate
Step 1 of 2: dethiobiotin synthase (EC 6.3.3.3). Genes: bioD (BKA05_002329, A0A7Y9YFL9)
  (7R,8S)-7,8-diammoniononanoate + CO2 + ATP = (4R,5S)-dethiobiotin + ADP + phosphate + 3 H(+) [RHEA:15805]
Step 2 of 2: biotin synthase (EC 2.8.1.6). Genes: bioB (BKA05_002326, A0A7Z0C562)
  (4R,5S)-dethiobiotin + (sulfur carrier)-SH + 2 reduced [2Fe-2S]-[ferredoxin] + 2 S-adenosyl-L-methionine = (sulfur carrier)-H + biotin + 2 5'-deoxyadenosine + 2 L-methionine + 2 oxidized [2Fe-2S]-[ferredoxin] [RHEA:22060]
